Organism: Bacteroides xylanisolvens. Proteins placed by automatic annotation (unreviewed entries).

Sub-pathway: thiamine phosphate from 4-amino-2-methyl-5-diphosphomethylpyrimidine and 4-methyl-5-(2-phosphoethyl)-thiazole
Step 1 of 1: thiamine phosphate synthase (EC 2.5.1.3). Genes: thiE (GA574_17295, A0A1I4RMN6)
  2-(2-carboxy-4-methylthiazol-5-yl)ethyl phosphate + 4-amino-2-methyl-5-(diphosphooxymethyl)pyrimidine + 2 H(+) = thiamine phosphate + CO2 + diphosphate [RHEA:47848]
  4-methyl-5-(2-phosphooxyethyl)-thiazole + 4-amino-2-methyl-5-(diphosphooxymethyl)pyrimidine + H(+) = thiamine phosphate + diphosphate [RHEA:22328]
  2-[(2R,5Z)-2-carboxy-4-methylthiazol-5(2H)-ylidene]ethyl phosphate + 4-amino-2-methyl-5-(diphosphooxymethyl)pyrimidine + 2 H(+) = thiamine phosphate + CO2 + diphosphate [RHEA:47844]

Sub-pathway: thiamine diphosphate from thiamine phosphate
Step 1 of 1: thiamine-phosphate kinase (EC 2.7.4.16). Genes: thiL (GA574_24830, A0A1Y4V096)
  thiamine phosphate + ATP = thiamine diphosphate + ADP [RHEA:15913]

Not placed at a step:
Member: phosphomethylpyrimidine synthase (EC 4.1.99.17). Genes: thiC (GA574_17285, A0A1H3Z8D9)
  5-amino-1-(5-phospho-beta-D-ribosyl)imidazole + S-adenosyl-L-methionine = 4-amino-2-methyl-5-(phosphooxymethyl)pyrimidine + CO + 5'-deoxyadenosine + formate + L-methionine + 3 H(+) [RHEA:24840]
Member: thiazole synthase (EC 2.8.1.10). Genes: thiG (GA574_17290, A0A1H3Z9L5)
  [ThiS sulfur-carrier protein]-C-terminal-Gly-aminoethanethioate + 2-iminoacetate + 1-deoxy-D-xylulose 5-phosphate = [ThiS sulfur-carrier protein]-C-terminal Gly-Gly + 2-[(2R,5Z)-2-carboxy-4-methylthiazol-5(2H)-ylidene]ethyl phosphate + 2 H2O + H(+) [RHEA:26297]

Pathway: thiamine diphosphate biosynthesis (cofactor biosynthesis) in Bacteroides xylanisolvens.
